Purine nucleoside salvage in Rhynchophorus ferrugineus

Class: Purine metabolism. Proteins placed by automatic annotation (unreviewed entries).

Member: purine-nucleoside phosphorylase (EC 2.4.2.1). Genes: GWI33_014683 (A0A834M8V1), GWI33_004669 (A0A834ML70)
  guanosine + phosphate = alpha-D-ribose 1-phosphate + guanine [RHEA:13233]
  inosine + phosphate = alpha-D-ribose 1-phosphate + hypoxanthine [RHEA:27646]
  2'-deoxyinosine + phosphate = 2-deoxy-alpha-D-ribose 1-phosphate + hypoxanthine [RHEA:27750]
  2'-deoxyguanosine + phosphate = 2-deoxy-alpha-D-ribose 1-phosphate + guanine [RHEA:27738]
Member: purine-nucleoside phosphorylase (EC 2.4.2.1). Genes: GWI33_013722 (A0A834I368), GWI33_015398 (A0A834M9S5)
  a purine D-ribonucleoside + phosphate = a purine nucleobase + alpha-D-ribose 1-phosphate [RHEA:19805]
Member: purine-nucleoside phosphorylase (EC 2.4.2.1). Genes: GWI33_014683 (A0A834I101)
  inosine + phosphate = alpha-D-ribose 1-phosphate + hypoxanthine [RHEA:27646]
  guanosine + phosphate = alpha-D-ribose 1-phosphate + guanine [RHEA:13233]
  2'-deoxyinosine + phosphate = 2-deoxy-alpha-D-ribose 1-phosphate + hypoxanthine [RHEA:27750]
  2'-deoxyguanosine + phosphate = 2-deoxy-alpha-D-ribose 1-phosphate + guanine [RHEA:27738]
